UDP-α-D-glucose biosynthesis I

Organism: Boechera stricta
Source: BstrictaCyc enzyme list, placed on PMN pathways by enzyme name (computationally predicted pathway/genome database)

Identifier: PWY-7343
Synonyms: UDP-D-glucose biosynthesis
Pathway class: UDP-sugar Biosynthesis
Part of: sucrose biosynthesis I (from photosynthesis)
Evidence in the reference record: experimental

Summary (from the reference record of this pathway):
D-glucose is an extremely abundant monosaccharide that is used as an energy source in most organisms, from bacteria to humans. In humans D-glucose is the key source of energy, through aerobic respiration, but other organisms can also metabolize glucose by anaerobic respiration and fermentation. D-Glucose is also used as a precursor for the synthesis of several important substances, such as cellulose and chitin. Many organisms store glucose as an energy and carbon reserve in the form of polymers such as starch and glycogen. In addition, D-glucose is often added onto certain proteins and lipids through glycosylation, which is often critical for their functioning. The form of D-glucose used in biosynthesis is the activated sugar-nucleotide form, and usually the UDP-derived form UDP-α-D-glucose. This common activated form of glucose participates in a variety of enzymatic reactions in the cell, including the synthesis of many polysaccharaides (such as glycogen, starch, laminarin and cellulose), disaccharides (such as sucrose and α,α-trehalose) and a very large number of β-glucosides. It is also the starting molecule for the synthesis of many modified sugars that participate in the synthesis of surface polysaccharides such as the O-antigens of Gram-negative bacteria and the S-layer of Gram-positive bacteria (see superpathway of UDP-glucose-derived O-antigen building blocks biosynthesis). UDP-α-D-glucose can be converted by the enzyme EC 5.1.3.2, UDP-glucose 4-epimerase into UDP-α-D-galactose, which is a precursor for many polysaccharides on its own. It has been suggested that UDP-D-glucose can also act as an extracellular signaling molecule [PMID 12695547].

Steps:
1. D-glucopyranose 6-phosphate <=> α-D-glucopyranose 1-phosphate (EC 5.4.2.2; PHOSPHOGLUCMUT-RXN)
   enzyme: phosphoglucomutase, encoded by Bostr.10273s0281, Bostr.15774s0329, Bostr.12659s0180, Bostr.26527s0458, Bostr.10273s0271
2. α-D-glucopyranose 1-phosphate + UTP + H+ <=> UDP-α-D-glucose + diphosphate (EC 2.7.7.64, 2.7.7.9; GLUC1PURIDYLTRANS-RXN)
   no enzyme is linked to this step in the database

Genes (5): Bostr.10273s0281, Bostr.15774s0329, Bostr.12659s0180, Bostr.26527s0458, Bostr.10273s0271
